Menaquinone biosynthesis in Methanosarcina acetivorans C2A

Genome GCF_000007345.1 (Euryarchaeota); 4 of 12 orthologous groups present.

- MenH, 2-succinyl-6-hydroxy-2,4-cyclohexadiene-1-carboxylate synthase (COG0596; EC 4.2.99.20): MA_RS04025 (WP_226990754.1, 233 aa), MA_RS05185 (WP_011021030.1, 273 aa), MA_RS05190 (WP_011021031.1, 150 aa), MA_RS09685 (WP_011021857.1, 264 aa), MA_RS09690 (WP_011021858.1, 259 aa), MA_RS12145 (WP_157860206.1, 171 aa), MA_RS14070 (WP_011022650.1, 271 aa), MA_RS14375 (WP_011022698.1, 155 aa), MA_RS18830 (WP_011023519.1, 263 aa), MA_RS18950 (WP_048066517.1, 270 aa)
- MenE/FadK, O-succinylbenzoic acid-CoA ligase (COG0318; EC 6.2.1.26): MA_RS05365 (WP_011021063.1, 492 aa), MA_RS07380 (WP_011021438.1, 550 aa), MA_RS19370 (WP_048065781.1, 492 aa)
- FadM, 1,4-dihydroxy-2-naphthoyl-CoA hydrolase (COG0824; EC 3.1.2.28): MA_RS07385 (WP_011021439.1, 151 aa)
- MtnN, Futalosine hydrolase (COG0775; EC 3.2.2.26): MA_RS18255 (WP_011023413.1, 378 aa), MA_RS18590 (WP_011023474.1, 1156 aa)
Not found in this genome: MenF (COG1169), MenD (COG1165), MenC (COG1441), MenB (COG0447), MenA (COG1575), MqnA (COG1427), Add (COG1816), MqnD (COG2107)
